L-lysine biosynthesis via DAP pathway in Aliidiomarina halalkaliphila

Class: Amino-acid biosynthesis. Proteins placed by automatic annotation (unreviewed entries).

Sub-pathway: (S)-tetrahydrodipicolinate from L-aspartate
Step 1 of 4: aspartate kinase (EC 2.7.2.4). Genes: lysC (FM042_01470, A0A552X3H0)
  L-aspartate + ATP = 4-phospho-L-aspartate + ADP [RHEA:23776]
Step 1 of 4: aspartate kinase (EC 2.7.2.4); homoserine dehydrogenase (EC 1.1.1.3). Genes: metL (FM042_08975, A0A552X048)
  L-aspartate + ATP = 4-phospho-L-aspartate + ADP [RHEA:23776]
  L-homoserine + NAD(+) = L-aspartate 4-semialdehyde + NADH + H(+) [RHEA:15757]
  L-homoserine + NADP(+) = L-aspartate 4-semialdehyde + NADPH + H(+) [RHEA:15761]
Step 2 of 4: aspartate-semialdehyde dehydrogenase (EC 1.2.1.11). Genes: asd (FM042_00200, A0A552X400)
  L-aspartate 4-semialdehyde + phosphate + NADP(+) = 4-phospho-L-aspartate + NADPH + H(+) [RHEA:24284]
Step 3 of 4: 4-hydroxy-tetrahydrodipicolinate synthase (EC 4.3.3.7). Genes: dapA (FM042_03680, A0A552X4L1)
  L-aspartate 4-semialdehyde + pyruvate = (2S,4S)-4-hydroxy-2,3,4,5-tetrahydrodipicolinate + H2O + H(+) [RHEA:34171]
Step 4 of 4: 4-hydroxy-tetrahydrodipicolinate reductase (EC 1.17.1.8). Genes: dapB (FM042_00480, A0A552X460)
  (S)-2,3,4,5-tetrahydrodipicolinate + NAD(+) + H2O = (2S,4S)-4-hydroxy-2,3,4,5-tetrahydrodipicolinate + NADH + H(+) [RHEA:35323]
  (S)-2,3,4,5-tetrahydrodipicolinate + NADP(+) + H2O = (2S,4S)-4-hydroxy-2,3,4,5-tetrahydrodipicolinate + NADPH + H(+) [RHEA:35331]

Sub-pathway: LL-2,6-diaminopimelate from (S)-tetrahydrodipicolinate (succinylase route)
Step 1 of 3: 2,3,4,5-tetrahydropyridine-2,6-dicarboxylate N-succinyltransferase (EC 2.3.1.117). Genes: dapD (FM042_01495, A0A552X3M0)
  (S)-2,3,4,5-tetrahydrodipicolinate + succinyl-CoA + H2O = (S)-2-succinylamino-6-oxoheptanedioate + CoA [RHEA:17325]
Step 3 of 3: succinyl-diaminopimelate desuccinylase (EC 3.5.1.18). Genes: dapE (FM042_03655, A0A552X4K8)
  N-succinyl-(2S,6S)-2,6-diaminopimelate + H2O = (2S,6S)-2,6-diaminopimelate + succinate [RHEA:22608]

Sub-pathway: DL-2,6-diaminopimelate from LL-2,6-diaminopimelate
Step 1 of 1: diaminopimelate epimerase (EC 5.1.1.7). Genes: dapF (FM042_08780, A0A552WZM2)
  (2S,6S)-2,6-diaminopimelate = meso-2,6-diaminopimelate [RHEA:15393]

Sub-pathway: L-lysine from DL-2,6-diaminopimelate
Step 1 of 1: diaminopimelate decarboxylase (EC 4.1.1.20). Genes: lysA (FM042_08775, A0A552WZM4)
  meso-2,6-diaminopimelate + H(+) = L-lysine + CO2 [RHEA:15101]
